Organism: Samsonia erythrinae. Proteins placed by automatic annotation (unreviewed entries).

Sub-pathway: CDP-diacylglycerol from sn-glycerol 3-phosphate
Step 1 of 3: glycerol-3-phosphate 1-O-acyltransferase (EC 2.3.1.15). Genes: plsB (EDC54_102235, A0A4R3VM90)
  sn-glycerol 3-phosphate + an acyl-CoA = a 1-acyl-sn-glycero-3-phosphate + CoA [RHEA:15325]
Step 2 of 3: 1-acylglycerol-3-phosphate O-acyltransferase (EC 2.3.1.51). Genes: EDC54_10289 (A0A4R3VRR1)
  a 1-acyl-sn-glycero-3-phosphate + an acyl-CoA = a 1,2-diacyl-sn-glycero-3-phosphate + CoA [RHEA:19709]
Step 3 of 3: phosphatidate cytidylyltransferase (EC 2.7.7.41). Genes: EDC54_101177 (A0A4R3VTA4)
  a 1,2-diacyl-sn-glycero-3-phosphate + CTP + H(+) = a CDP-1,2-diacyl-sn-glycerol + diphosphate [RHEA:16229]

Pathway: CDP-diacylglycerol biosynthesis (phospholipid metabolism) in Samsonia erythrinae.
